NAD(+) biosynthesis in Salinibacillus xinjiangensis

Class: Cofactor biosynthesis. Proteins placed by automatic annotation (unreviewed entries).

Sub-pathway: iminoaspartate from L-aspartate (oxidase route)
Step 1 of 1: L-aspartate oxidase (EC 1.4.3.16). Genes: nadB (GH754_05340, A0A6G1X4K1), GH754_06835 (A0A6G1X4W6)
  L-aspartate + O2 = iminosuccinate + H2O2 [RHEA:25876]

Sub-pathway: nicotinate D-ribonucleotide from nicotinate
Step 1 of 1: nicotinate phosphoribosyltransferase (EC 6.3.4.21); nicotinate-nucleotide diphosphorylase (carboxylating) (EC 2.4.2.19). Genes: GH754_15720 (A0A6G1X9P4)
  5-phospho-alpha-D-ribose 1-diphosphate + nicotinate + ATP + H2O = nicotinate beta-D-ribonucleotide + ADP + phosphate + diphosphate [RHEA:36163]
  nicotinate beta-D-ribonucleotide + CO2 + diphosphate = quinolinate + 5-phospho-alpha-D-ribose 1-diphosphate + 2 H(+) [RHEA:12733]

Sub-pathway: quinolinate from iminoaspartate
Step 1 of 1: quinolinate synthase (EC 2.5.1.72). Genes: nadA (GH754_05330, A0A6G1X4C7)
  iminosuccinate + dihydroxyacetone phosphate = quinolinate + phosphate + 2 H2O + H(+) [RHEA:25888]

Sub-pathway: nicotinate D-ribonucleotide from quinolinate
Step 1 of 1: nicotinate-nucleotide diphosphorylase (carboxylating) (EC 2.4.2.19). Genes: nadC (GH754_05335, A0A6G1X484)
  nicotinate beta-D-ribonucleotide + CO2 + diphosphate = quinolinate + 5-phospho-alpha-D-ribose 1-diphosphate + 2 H(+) [RHEA:12733]

Sub-pathway: deamido-NAD(+) from nicotinate D-ribonucleotide
Step 1 of 1: nicotinate-nucleotide adenylyltransferase (EC 2.7.7.18). Genes: nadD (GH754_10030, A0A6G1X6R9)
  nicotinate beta-D-ribonucleotide + ATP + H(+) = deamido-NAD(+) + diphosphate [RHEA:22860]

Sub-pathway: NAD(+) from deamido-NAD(+) (ammonia route)
Step 1 of 1: NAD(+) synthase (EC 6.3.1.5). Genes: nadE (GH754_18440, A0A6G1XBS1)
  deamido-NAD(+) + NH4(+) + ATP = AMP + diphosphate + NAD(+) + H(+) [RHEA:21188]
